Organism: Escherichia coli
Category: Metabolic

Reactions among these elements
1. Dihydroxyacetone phosphate + Hydrogen Ion + NADPH => NADP + Glycerol 3-phosphate; enzyme: glycerol-3-phosphate dehydrogenase (aerobic) (gpsA)
2. acyl-[acp]  + Glycerol 3-phosphate => a holo-[acyl-carrier protein] + LysoPA(14:0/0:0); enzyme: glycerol-3-phosphate acyltransferase (plsB)
3. LysoPA(14:0/0:0) + acyl-[acp]  => PA(14:0/16:0) + a holo-[acyl-carrier protein]; enzyme: 1-acylglycerol-3-phosphate O-acyltransferase (plsC)
4. PA(14:0/16:0) + Cytidine triphosphate + Hydrogen Ion => CDP-DG1(00:0/00:0) + Pyrophosphate; enzyme: CDP-diglyceride synthetase (cdsA)
5. CDP-DG1(00:0/00:0) + L-Serine => Cytidine monophosphate + Hydrogen Ion + PS(14:0/16:0); enzyme: phosphatidylserine synthase (pssA)
6. PS(14:0/16:0) + Hydrogen Ion => Carbon dioxide + PE(14:0/16:0); enzyme: phosphatidylserine decarboxylase (psd)
7. LysoPA(14:0/0:0) + CoA2 => Coenzyme A + PA(14:0/16:0); enzyme: 1-acylglycerol-3-phosphate O-acyltransferase (plsC)
8. CDP-DG2(00:0/00:0) + Glycerol 3-phosphate => Cytidine monophosphate + Hydrogen Ion + PGP(14:0/18:1(9Z)); enzyme: phosphatidylglycerophosphate synthase (pgsA)
9. 2 PGP(14:0/18:1(9Z)) + Water => 2 PG(14:0/18:1(9Z)) + Phosphate; enzyme: phosphatidylglycerophosphatase  (pgpB, pgpA)
10. PG(14:0/18:1(9Z)) + PE(14:0/16:0) => Ethanolamine + CL(14:0/16:0/14:0/18:1(9Z)); enzyme: cardiolipin synthase c (clsC)
11. 2 PG(14:0/18:1(9Z)) => Glycerol + CL(14:0/18:1(9Z)/14:0/18:1(9Z)); enzyme: cardiolipin synthase (clsB, clsA)
12. Glycerol 3-phosphate + CoA1 => Coenzyme A + LysoPA(14:0/0:0); enzyme: Glycerol-3-phosphate acyltransferase, glycerol-3-phosphate acyltransferase (plsB)

Proteins
Glycerol-3-phosphate dehydrogenase [NAD(P)+] (gpsA, P0A6S7); Glycerol-3-phosphate acyltransferase (plsB, P0A7A7); 1-acyl-sn-glycerol-3-phosphate acyltransferase (plsC, P26647); Phosphatidate cytidylyltransferase (cdsA, P0ABG1); CDP-diacylglycerol--serine O-phosphatidyltransferase (pssA, P23830); Phosphatidylserine decarboxylase proenzyme (psd, P0A8K1); CDP-diacylglycerol--glycerol-3-phosphate 3-phosphatidyltransferase (pgsA, P0ABF8); Phosphatidylglycerophosphatase B (pgpB, P0A924); Phosphatidylglycerophosphatase A (pgpA, P18200); Cardiolipin synthase C (clsC, P75919); Cardiolipin synthase (clsA, P0A6H8); Pyruvate dehydrogenase

Genes in the diagram
ybhO, cls

Compounds and other labels in the diagram
acyl-[acp] ; a holo-[acyl-carrier protein]; Carbon dioxide; CDP-DG1(00:0/00:0); CDP-DG2(00:0/00:0); CL(14:0/16:0/14:0/18:1(9Z)); CL(14:0/18:1(9Z)/14:0/18:1(9Z)); Coenzyme A; Cytidine monophosphate; Cytidine triphosphate; Dihydroxyacetone phosphate; Ethanolamine; Glycerol; Glycerol 3-phosphate; Hydrogen Ion; L-Serine; LysoPA(14:0/0:0); NADP; NADPH; PA(14:0/16:0); PE(14:0/16:0); PG(14:0/18:1(9Z)); PGP(14:0/18:1(9Z)); Phosphate; PS(14:0/16:0); Pyrophosphate; Water

Description
Phospholipids are membrane components in E. coli. The major phospholipids of E. coli are phosphatidylethanolamine, phosphatidylglycerol, and cardiolipin. All phospholipids contain sn-glycerol-3-phosphate esterified with fatty acids at the sn-1 and sn-2 positions. The reaction starts from a glycerone phosphate (dihydroxyacetone phosphate) produced in glycolysis. The glycerone phosphate is transformed into an sn-glycerol 3-phosphate (glycerol 3 phosphate) by NADPH-driven glycerol-3-phosphate dehydrogenase. sn-Glycerol 3-phosphate is transformed to a 1-acyl-sn-glycerol 3-phosphate (lysophosphatidic acid). This can be achieved by an sn-glycerol-3-phosphate acyltransferase that interacts either with a long-chain acyl-CoA or with an acyl-[acp]. The 1-acyl-sn-glycerol 3-phosphate is transformed into a 1,2-diacyl-sn-glycerol 3-phosphate (phosphatidic acid) through a 1-acylglycerol-3-phosphate O-acyltransferase. This compound is then converted into a CPD-diacylglycerol through a CTP phosphatidate cytididyltransferase. CPD-diacylglycerol can be transformed either into an L-1-phosphatidylserine or an L-1-phosphatidylglycerol-phosphate through a phosphatidylserine synthase or a phosphatidylglycerophosphate synthase, respectively. The L-1-phosphatidylserine transforms into L-1-phosphatidylethanolamine through a phosphatidylserine decarboxylase. On the other hand, L-1-phosphatidylglycerol-phosphate gets transformed into an L-1-phosphatidyl-glycerol through a phosphatidylglycerophosphatase. These 2 products combine to produce a cardiolipin and an ethanolamine. The L-1 phosphatidyl-glycerol can also interact with cardiolipin synthase resulting in a glycerol and a cardiolipin.

References
PMID 26443744

Pathway: Phospholipid Biosynthesis Test (Variant) (PW122552)